LPS core biosynthesis in Euzebyella marina

Class: Bacterial outer membrane biogenesis. Proteins placed by automatic annotation (unreviewed entries).

Member: lipid IVA 3-deoxy-D-manno-octulosonic acid transferase (EC 2.4.99.12). Genes: D1013_03615 (A0A3G2L2P5)
  lipid IVA (E. coli) + CMP-3-deoxy-beta-D-manno-octulosonate = alpha-Kdo-(2->6)-lipid IVA (E. coli) + CMP + H(+) [RHEA:28066]
